A KEGG organism pathway
Organism: Paenibacillus albicereus (Prokaryotes > Bacteria > Bacilli > Paenibacillus)
The steps and any description are KEGG's general ones. This genome's genes are matched to them by orthology.

Genes
HGI30_04875: M15 family metallopeptidase [K08641; EC 3.4.13.22]
HGI30_12760: hypothetical protein [K08641; EC 3.4.13.22]
HGI30_20315: D-alanine--D-alanine ligase [K01921; EC 6.3.2.4]
alr (HGI30_06225): alanine racemase [K01775; EC 5.1.1.1]
HGI30_13650: UDP-N-acetylmuramoyl-tripeptide--D-alanyl-D-alanine ligase [K01929; EC 6.3.2.10]
HGI30_13645: phospho-N-acetylmuramoyl-pentapeptide-transferase [K01000; EC 2.7.8.13]
HGI30_14255: M15 family metallopeptidase [K07260; EC 3.4.17.14]
HGI30_20855: M15 family metallopeptidase [K07260; EC 3.4.17.14]

Name of this pathway: Vancomycin resistance - Paenibacillus albicereus
KEGG pathway palr01502
Class: Human Diseases > Drug resistance: antimicrobial
